Organism: Malus domestica
Source: MapMan bin assignment (PLAZA 5.0)

Handover factor (1):
MD03G1207700

Stromal sorting factor (2):
MD08G1056000, MD15G1041000

SRP43-SRP54 transit complex (3):
MD05G1128900, MD14G1027200, MD12G1027100

Receptor (2):
MD01G1049200, MD07G1126100

Insertase (4):
MD16G1106700, MD13G1106600, MD11G1111800, MD00G1137500

MapMan bin: Protein translocation > chloroplast > thylakoid membrane SRP insertion system
Identifier: 23.1.7
Parent bin: Protein translocation > chloroplast
Child terms with annotated genes: Protein translocation > chloroplast > thylakoid membrane SRP insertion system > TIC-to-SRP handover factor (LTD) (1); Protein translocation > chloroplast > thylakoid membrane SRP insertion system > stromal sorting factor (STIC2) (2); Protein translocation > chloroplast > thylakoid membrane SRP insertion system > SRP43-SRP54 transit complex (3); Protein translocation > chloroplast > thylakoid membrane SRP insertion system > SRP receptor protein (cpFtsY) (2); Protein translocation > chloroplast > thylakoid membrane SRP insertion system > membrane insertase (ALB3/ALB4) (4)
